Transport in Thermodesulfatator autotrophicus S606
Subsystem of EMBL GEMs Thermodesulfatator autotrophicus S606, a genome-scale metabolic model of Thermodesulfatator autotrophicus S606. It holds 36 reactions and 13 genes.
The model file names no subsystems; reactions are grouped by the subsystem or pathway that their identifiers have in BiGG, VMH, KEGG or MetaCyc, so a group may be only a fragment of its pathway.

reaction | equation | compartment | EC | gene rule | PMID
2PGLYCt6: 2 Phosphoglycolate transport inout via proton symport | H+ [extracellular space] + 2-Phosphoglycolate [extracellular space] ⇌ 2-Phosphoglycolate [cytosol] + H+ [cytosol] | several | - | - | -
5MTRt2: 5 Methylthio D ribose transport inout via proton symport | 5-Methylthio-D-ribose [extracellular space] + H+ [extracellular space] ⇌ 5-Methylthio-D-ribose [cytosol] + H+ [cytosol] | several | - | - | -
AMPt6: AMP transport inout via proton symport | AMP [extracellular space] + H+ [extracellular space] ⇌ AMP [cytosol] + H+ [cytosol] | several | - | - | -
ARBt2r: L-arabinose transport via proton symport | L-Arabinose [extracellular space] + H+ [extracellular space] ⇌ L-Arabinose [cytosol] + H+ [cytosol] | several | - | - | -
CA2abc1: Calcium efflux  via ABC system | ATP [cytosol] + Calcium [cytosol] + H2O [cytosol] → ADP [cytosol] + H+ [cytosol] + Phosphate [cytosol] + Calcium [extracellular space] | several | 3.6.3, 3.6.3.8 | WP_082863552.1 | -
CITRt2r: Citrulline reversible transport via proton symport | H+ [extracellular space] + L-Citrulline [extracellular space] ⇌ L-Citrulline [cytosol] + H+ [cytosol] | several | - | - | -
CMPt6: CMP transport inout via proton symport | CMP [extracellular space] + H+ [extracellular space] ⇌ CMP [cytosol] + H+ [cytosol] | several | - | - | -
Cut1: Copper export via ATPase | ATP [cytosol] + Cu2+ [cytosol] + H2O [cytosol] → ADP [cytosol] + H+ [cytosol] + Phosphate [cytosol] + Cu2+ [extracellular space] | several | 3.6.3.4 | WP_068540864.1 | -
CYSGLYt2ir: Cys Gly transport in via symport | Cys-Gly [extracellular space] + H+ [extracellular space] → Cys-Gly [cytosol] + H+ [cytosol] | several | - | - | -
FE2abc: Iron (II) transport via ABC system | ATP [cytosol] + H2O [cytosol] + Fe2+ [extracellular space] → ADP [cytosol] + Fe2+ [cytosol] + H+ [cytosol] + Phosphate [cytosol] | several | - | WP_068540399.1 or WP_068541396.1 or (WP_068540958.1 and WP_068541396.1) | -
FEDCabc: Iron  III  dicitrate transport via ABC system | ATP [cytosol] + H2O [cytosol] + 2 Citrate [extracellular space] + Fe3+ [extracellular space] → ADP [cytosol] + 2 Citrate [cytosol] + Fe3+ [cytosol] + H+ [cytosol] + Phosphate [cytosol] | several | - | WP_068540466.1 and WP_082863440.1 | -
FRUpts: D-fructose transport via PEP:Pyr PTS | Phosphoenolpyruvate [cytosol] + D-Fructose [extracellular space] → D-Fructose 1-phosphate [cytosol] + Pyruvate [cytosol] | several | - | WP_068542975.1 | -
FUMt2r: Fumarate reversible transport via symport | Fumarate [extracellular space] + H+ [extracellular space] ⇌ Fumarate [cytosol] + H+ [cytosol] | several | - | - | -
G1Pt6_2: Glucose 1 phosphate transport via phosphate antiport | 2 Phosphate [cytosol] + D-Glucose 1-phosphate [extracellular space] → D-Glucose 1-phosphate [cytosol] + 2 Phosphate [extracellular space] | several | - | - | -
GALt2: D galactose transport in via proton symport | D-Galactose [extracellular space] + H+ [extracellular space] → D-Galactose [cytosol] + H+ [cytosol] | several | - | - | -
GLCURt2r: D-glucuronate transport via proton symport, reversible | D-Glucuronate [extracellular space] + H+ [extracellular space] ⇌ D-Glucuronate [cytosol] + H+ [cytosol] | several | - | - | -
GLUCAN2abc: Glucan transport via ATP transporter | ATP [cytosol] + H2O [cytosol] + Beta-1,3/1,4-glucan (Barley, n=6, Glc beta1->3,4 Glc) [extracellular space] → ADP [cytosol] + H+ [cytosol] + Phosphate [cytosol] + Beta-1,3/1,4-glucan (Barley, n=6, Glc beta1->3,4 Glc) [cytosol] | several | - | - | -
GLY3Pt2: Glycerol 3 phosphate transport in via proton symport | Glycerol 3-phosphate [extracellular space] + H+ [extracellular space] → Glycerol 3-phosphate [cytosol] + H+ [cytosol] | several | - | WP_068542240.1 | -
GLYBt2r: Glycine betaine transport via proton symport, reversible | Glycine betaine [extracellular space] + H+ [extracellular space] ⇌ Glycine betaine [cytosol] + H+ [cytosol] | several | - | - | -
H2CO3TP | Carbonic acid [extracellular space] ⇌ Carbonic acid [cytosol] | several | - | - | -
HDCAt2pp: Hexadecanoate transport via proton symport | H+ [periplasm] + Hexadecanoate (n-C16:0) [periplasm] → H+ [cytosol] + Hexadecanoate (n-C16:0) [cytosol] | several | - | - | -
HPACt2r: Ydroxyphenylacetate transport in via proton symporter | H+ [extracellular space] + 4-Hydroxyphenylacetate [extracellular space] ⇌ H+ [cytosol] + 4-Hydroxyphenylacetate [cytosol] | several | - | - | -
ID3ACALDt: Indoleacetaldehyde transport  extracellular | Indole 3 acetaldehyde [cytosol] ⇌ Indole 3 acetaldehyde [extracellular space] | several | - | - | -
INSTt2: Inositol transport in via proton symport | H+ [extracellular space] + Myo-Inositol [extracellular space] ⇌ H+ [cytosol] + Myo-Inositol [cytosol] | several | - | - | -
MAN1Pt6: MAN1P transport inout via proton symport | H+ [extracellular space] + D-Mannose 1-phosphate [extracellular space] ⇌ H+ [cytosol] + D-Mannose 1-phosphate [cytosol] | several | - | - | -
MG2abc: Magnesium transport via ABC system | ATP [cytosol] + H2O [cytosol] + Magnesium [extracellular space] → ADP [cytosol] + H+ [cytosol] + Magnesium [cytosol] + Phosphate [cytosol] | several | 3.6.3.2 | WP_068542373.1 | -
NH4tpp_1: Ammonia ireversible transport (periplasm) | H+ [periplasm] + Ammonium [periplasm] → H+ [cytosol] + Ammonium [cytosol] | several | - | WP_068543976.1 | -
NO2t2r: Nitrite transport in via proton symport, reversible | H+ [extracellular space] + Nitrite [extracellular space] ⇌ H+ [cytosol] + Nitrite [cytosol] | several | - | - | -
OXAt: Oxalate transport in via proton symport | H+ [extracellular space] + Oxalate [extracellular space] → H+ [cytosol] + Oxalate [cytosol] | several | - | - | -
PACt2r | H+ [extracellular space] + Phenylacetic acid [extracellular space] ⇌ H+ [cytosol] + Phenylacetic acid [cytosol] | several | - | - | -
PHEt2r: L phenylalanine reversible transport via proton symport | H+ [extracellular space] + L-Phenylalanine [extracellular space] ⇌ H+ [cytosol] + L-Phenylalanine [cytosol] | several | - | - | -
PIabc: Phosphate transport via ABC system | ATP [cytosol] + H2O [cytosol] + Phosphate [extracellular space] → ADP [cytosol] + H+ [cytosol] + 2 Phosphate [cytosol] | several | 3.6.3.27 | WP_068542848.1 | -
SO4t2: Sulfate transport in via proton symport | H+ [extracellular space] + Sulfate [extracellular space] → H+ [cytosol] + Sulfate [cytosol] | several | - | WP_082863475.1 | -
St: Sulfur diffusion | Sulfur [extracellular space] ⇌ Sulfur [cytosol] | several | - | none (spontaneous) | -
THMt6: Thymine transport inout via proton symport | H+ [extracellular space] + Thymine [extracellular space] ⇌ H+ [cytosol] + Thymine [cytosol] | several | - | - | -
VALt2r: L valine reversible transport via proton symport | H+ [extracellular space] + L-Valine [extracellular space] ⇌ H+ [cytosol] + L-Valine [cytosol] | several | - | - | -

Genes: WP_082863552.1, WP_068540864.1, WP_068540399.1, WP_068541396.1, WP_068540958.1, WP_068540466.1, WP_082863440.1, WP_068542975.1, WP_068542240.1, WP_068542373.1, WP_068543976.1, WP_068542848.1, WP_082863475.1